Fatty acid biosynthesis in Candidatus Rickettsiella viridis

Class: Lipid metabolism. Proteins placed by automatic annotation (unreviewed entries).

Member: enoyl-[acyl-carrier-protein] reductase (NADH) (EC 1.3.1.9). Genes: fabI (RVIR1_04380, A0A2Z5UVA6)
  a 2,3-saturated acyl-[ACP] + NAD(+) = a (2E)-enoyl-[ACP] + NADH + H(+) [RHEA:10240]
Member: beta-ketoacyl-[acyl-carrier-protein] synthase III (EC 2.3.1.180). Genes: fabH (RVIR1_07490, A0A2Z5UUR7)
  malonyl-[ACP] + acetyl-CoA + H(+) = 3-oxobutanoyl-[ACP] + CO2 + CoA [RHEA:12080]
Member: 3-oxoacyl-[acyl-carrier-protein] reductase (EC 1.1.1.100). Genes: fabG (RVIR1_07530, A0A2Z5V472)
  a (3R)-hydroxyacyl-[ACP] + NADP(+) = a 3-oxoacyl-[ACP] + NADPH + H(+) [RHEA:17397]
Member: beta-ketoacyl-[acyl-carrier-protein] synthase I (EC 2.3.1.41); beta-ketoacyl-[acyl-carrier-protein] synthase II (EC 2.3.1.179). Genes: fabF (RVIR1_07550, A0A2Z5UUT2)
  a fatty acyl-[ACP] + malonyl-[ACP] + H(+) = a 3-oxoacyl-[ACP] + holo-[ACP] + CO2 [RHEA:22836]
  (9Z)-hexadecenoyl-[ACP] + malonyl-[ACP] + H(+) = 3-oxo-(11Z)-octadecenoyl-[ACP] + holo-[ACP] + CO2 [RHEA:55040]
Other members. Genes: accB (RVIR1_09510, A0A2Z5UV34), acpP (RVIR1_07540, A0A2Z5UW80)
